A KEGG organism pathway
Organism: Paenibacillus polygoni (Prokaryotes > Bacteria > Bacilli > Paenibacillus)
Genes are placed on KEGG's reference pathway by orthology. The organism may not use every step.

Genes
* htpG (QPK24_03775): molecular chaperone HtpG [K04079]
* QPK24_00680: tRNA-Met [K14230]
* QPK24_01405: tRNA-Met [K14230]
* QPK24_04170: tRNA-Met [K14230]
* QPK24_17655: tRNA-Ile [K14230]
* QPK24_17660: tRNA-Met [K14230]
* QPK24_19055: tRNA-Met [K14230]
* QPK24_20300: tRNA-Met [K14230]
* dnaK (QPK24_18230): molecular chaperone DnaK [K04043]
* groL (QPK24_05255): chaperonin GroEL [K04077; EC 5.6.1.7]

Name of this pathway: Integrated stress response (ISR) signaling pathway - Paenibacillus polygoni
KEGG pathway ppog04156
Class: Cellular Processes > Cell growth and death
